Adenosylcobalamin biosynthesis in Cupriavidus taiwanensis LMG 19424

Class: Cofactor biosynthesis. Proteins placed by automatic annotation (unreviewed entries).

Sub-pathway: adenosylcobalamin from cob(II)yrinate a,c-diamide
Step 2 of 7: corrinoid adenosyltransferase (EC 2.5.1.17). Genes: btuR (RALTA_A2443, B3R648)
  2 cob(II)alamin + reduced [electron-transfer flavoprotein] + 2 ATP = 2 adenosylcob(III)alamin + 2 triphosphate + oxidized [electron-transfer flavoprotein] + 3 H(+) [RHEA:28671]
  2 cob(II)yrinate a,c diamide + reduced [electron-transfer flavoprotein] + 2 ATP = 2 adenosylcob(III)yrinate a,c-diamide + 2 triphosphate + oxidized [electron-transfer flavoprotein] + 3 H(+) [RHEA:11528]
Step 5 of 7: adenosylcobinamide-phosphate guanylyltransferase (EC 2.7.7.62); adenosylcobinamide kinase (EC 2.7.1.156). Genes: cobU (RALTA_A2436, B3R626)
  adenosylcob(III)inamide phosphate + GTP + H(+) = adenosylcob(III)inamide-GDP + diphosphate [RHEA:22712]
  adenosylcob(III)inamide + GTP = adenosylcob(III)inamide phosphate + GDP + H(+) [RHEA:15765]
  adenosylcob(III)inamide + ATP = adenosylcob(III)inamide phosphate + ADP + H(+) [RHEA:15769]
Step 7 of 7: adenosylcobinamide-GDP ribazoletransferase (EC 2.7.8.26). Genes: cobS1 (RALTA_A2441, B3R631)
  alpha-ribazole 5'-phosphate + adenosylcob(III)inamide-GDP = adenosylcob(III)alamin 5'-phosphate + GMP + H(+) [RHEA:23560]
  alpha-ribazole + adenosylcob(III)inamide-GDP = adenosylcob(III)alamin + GMP + H(+) [RHEA:16049]

Not placed at a step:
Member: threonine-phosphate decarboxylase (EC 4.1.1.81). Genes: cobD (RALTA_A2438, B3R628)
  O-phospho-L-threonine + H(+) = (R)-1-aminopropan-2-yl phosphate + CO2 [RHEA:11492]
Other members. Genes: cobD (RALTA_A2204, B3R5E5), cobQ (RALTA_A2435, B3R625), cbiB (RALTA_A2437, B3R627)
